# Predicted complex ARMCX6-GLOD4-IRAK2-MYD88 and others
Organism: Homo sapiens
Complex Portal accession: CPX-13282

Components:
1. IRAK2 (Interleukin-1 receptor-associated kinase-like 2, UniProt O43187)
2. TIRAP (Toll/interleukin-1 receptor domain-containing adapter protein, UniProt P58753)
3. ARMCX6 (Protein ARMCX6, UniProt Q7L4S7)
4. MYD88 (Myeloid differentiation primary response protein MyD88, UniProt Q99836)
5. GLOD4 (Glyoxalase domain-containing protein 4, UniProt Q9HC38)

hu.MAP: huMAP3_14870.1
Evidence: machine learning method evidence used in automatic assertion (ECO:0008004)